Selenocompound metabolism - Pseudoalteromonas distincta
KEGG pathway pdv00450
Organism: Pseudoalteromonas distincta (Prokaryotes > Bacteria > other Gammaproteobacteria > Pseudoalteromonas)
Genes are placed on KEGG's reference pathway by orthology. The organism may not use every step.
Class: Metabolism > Metabolism of other amino acids

Reactions
* L-Selenocysteine => L-Alanine + Hydrogen selenide. L-Selenocysteine + Reduced acceptor <=> Hydrogen selenide + L-Alanine + Acceptor (R03599, EC 4.4.1.16). Catalysed by cysteine desulfurase / selenocysteine lyase: sufS (FFU37_07275).
* Selenate => Adenylyl selenate. ATP + Selenate <=> Diphosphate + Adenylyl selenate (R04929, EC 2.7.7.4). Catalysed by sulfate adenylyltransferase subunit 1: cysN (FFU37_16725); sulfate adenylyltransferase subunit 2: cysD (FFU37_16730).
* L-Selenocysteine => L-Selenocystathionine. O-Phosphorylhomoserine + L-Selenocysteine <=> L-Selenocystathionine + Orthophosphate (R04944, EC 2.5.1.48). Catalysed by cystathionine gamma-synthase: metB (FFU37_00535).
* L-Selenocystathionine => Selenohomocysteine. L-Selenocystathionine + H2O <=> Selenohomocysteine + Ammonia + Pyruvate (R04941, EC 4.4.1.13). Catalysed by cysteine-S-conjugate beta-lyase: FFU37_04475.
* Selenohomocysteine => L-Selenomethionine. Selenohomocysteine + 5-Methyltetrahydropteroyltri-L-glutamate <=> L-Selenomethionine + Tetrahydropteroyltri-L-glutamate (R09365, EC 2.1.1.13, 2.1.1.14). Catalysed by 5-methyltetrahydrofolate--homocysteine methyltransferase: metH (FFU37_11060), FFU37_11065; 5-methyltetrahydropteroyltriglutamate--homocysteine methyltransferase: FFU37_06570.
* L-Selenomethionine => Methaneselenol. L-Selenomethionine + H2O <=> Methaneselenol + Ammonia + 2-Oxobutanoate (R04770, EC 4.4.1.11). Catalysed by methionine-gamma-lyase: megL (FFU37_03840).
* L-Selenomethionine => Selenomethionyl-tRNA(Met). ATP + L-Selenomethionine + tRNA(Met) <=> AMP + Diphosphate + Selenomethionyl-tRNA(Met) (R04773, EC 6.1.1.10). Catalysed by methionyl-tRNA synthetase: metG (FFU37_05690).
* L-Selenocysteine => L-Selenocystathionine. O-Succinyl-L-homoserine + L-Selenocysteine <=> L-Selenocystathionine + Succinate (R04946, EC 2.5.1.48). Catalysed by cystathionine gamma-synthase: metB.
* Selenite => Hydrogen selenide. Hydrogen selenide + 3 NADP+ + 3 H2O <=> Selenite + 3 NADPH + 5 H+ (R03596, EC 1.8.1.9). Catalysed by thioredoxin reductase (NADPH): trxB (FFU37_07670).
* Methylselenic acid => Methaneselenol. 2 NADPH + 2 H+ + Methylselenic acid <=> 2 NADP+ + 2 H2O + Methaneselenol (R09372, EC 1.8.1.9). Catalysed by thioredoxin reductase (NADPH): trxB.
